Path2Models BMID000000141419: Fatty acid elongation
Organism: Plasmodium yoelii yoelii 17XNL
2 reactions and 3 genes.
The model assigns no subsystems; reactions are grouped by the KEGG pathway of their KEGG reaction, so a group may be only a fragment of its pathway. Arrows are two-way because the pipeline did not curate directions.

1. butanoyl-CoA:acetyl-CoA C-butanoyltransferase (MNXR343_i), EC 2.3.1.155, 2.3.1.16, 2.3.1.9
   CoA + 3-oxohexanoyl-CoA ⇌ acetyl-CoA(4-) + butanoyl-CoA  (intracellular)
   Genes: PY01991

2. Palmitoyl-CoA hydrolase (MNXR1988_i), EC 3.1.2.2, 3.1.2.22
   H2O + palmitoyl-CoA ⇌ H(+) + palmitate + CoA  (intracellular)
   Genes: PY00791 or PY01239